# DNA damage response > DNA damage sensing and signalling > DNA damage response regulator (SOG1)

Organism: Magnolia biondii
Source: MapMan bin assignment (PLAZA 5.0)

Genes assigned to this bin (2):
- MBI12_g21978_MAGBIO
- MBI10_g03015_MAGBIO

Identifier: 14.1.2
Parent bin: DNA damage response > DNA damage sensing and signalling
